Path2Models BMID000000141043: Streptomycin biosynthesis
Organism: Pantoea vagans (strain C9-1)
8 reactions and 13 genes.
The model assigns no subsystems; reactions are grouped by the KEGG pathway of their KEGG reaction, so a group may be only a fragment of its pathway. Arrows are two-way because the pipeline did not curate directions.

- H(+) + beta-D-glucose 6-phosphate(2-) + ADP <=> ATP + D-glucopyranose in the intracellular. ATP:D-glucose 6-phosphotransferase (EC 2.7.1.1, 2.7.1.2), encoded by Pvag_2179.
- H2O + 1D-myo-inositol 3-phosphate(2-) <=> myo-inositol + phosphate in the intracellular. 1D-myo-Inositol 3-phosphate phosphohydrolase (EC 3.1.3.25), encoded by Pvag_0343 or Pvag_1355 or Pvag_2292.
- H(+) + NADH(2-) + 2,4,6/3,5-pentahydroxycyclohexanone <=> myo-inositol + NAD(+) in the intracellular. myo-Inositol:NAD+ 2-oxidoreductase (EC 1.1.1.18), encoded by Pvag_3022 or Pvag_pPag10076 or Pvag_pPag10103 or Pvag_pPag30219.
- H(+) + dTDP-4-dehydro-6-deoxy-L-mannose(2-) + NADPH <=> NADP(+) + dTDP-6-deoxy-beta-L-mannose in the intracellular. dTDP-6-deoxy-L-talose:NADP+ 4-oxidoreductase (EC 1.1.1.133, 1.1.1.134), encoded by Pvag_1970.
- dTDP-4-dehydro-6-deoxy-L-mannose(2-) <=> dTDP-4-dehydro-6-deoxy-alpha-D-glucose in the intracellular. dTDP-4-dehydro-6-deoxy-D-glucose 3,5-epimerase (EC 5.1.3.13), encoded by Pvag_1968.
- H2O + dTDP-4-dehydro-6-deoxy-alpha-D-glucose <=> dTDP-alpha-D-glucose in the intracellular. dTDPglucose 4,6-hydro-lyase (EC 4.2.1.46), encoded by Pvag_1971.
- H(+) + diphosphate(3-) + dTDP-alpha-D-glucose <=> H(+) + dTTP(3-) + alpha-D-glucose 1-phosphate(2-) in the intracellular. dTTP:alpha-D-glucose-1-phosphate thymidylyltransferase (EC 2.7.7.24, 2.7.7.33), encoded by Pvag_1969.
- beta-D-glucose 6-phosphate(2-) <=> alpha-D-glucose 1-phosphate(2-) in the intracellular. alpha-D-Glucose 1-phosphate 1,6-phosphomutase (EC 5.4.2.2, 5.4.2.5), encoded by Pvag_0529.

Genes: Pvag_2179, Pvag_0343, Pvag_1355, Pvag_2292, Pvag_1970, Pvag_1968, Pvag_1971, Pvag_1969, Pvag_0529, Pvag_3022, Pvag_pPag10076, Pvag_pPag10103, Pvag_pPag30219